MapMan bin: Carbohydrate metabolism > starch metabolism > degradation > hydrolysis and phosphorolysis > starch-debranching activities
Species: Panicum hallii
Database: MapMan bin assignment (PLAZA 5.0)
Identifier: 3.2.3.3.2
Parent bin: Carbohydrate metabolism > starch metabolism > degradation > hydrolysis and phosphorolysis
Child terms with annotated genes: Carbohydrate metabolism > starch metabolism > degradation > hydrolysis and phosphorolysis > starch-debranching activities > isoamylase (ISA3) (1); Carbohydrate metabolism > starch metabolism > degradation > hydrolysis and phosphorolysis > starch-debranching activities > pullulanase (PU1) (1)

Carbohydrate metabolism > starch metabolism > degradation > hydrolysis and phosphorolysis > starch-debranching activities > isoamylase (ISA3) (1):
- Pahal.2G297600

Carbohydrate metabolism > starch metabolism > degradation > hydrolysis and phosphorolysis > starch-debranching activities > pullulanase (PU1) (1):
Pahal.7G027000
